One subsystem of Aeromonadaceae.ensembl (danielriosgarza/NutritionOrNature), a genome-scale metabolic model of Aeromonas cavernicola: 9 reactions and 7 genes.
The model file names no subsystems; reactions are grouped by the subsystem or pathway that their identifiers have in BiGG, VMH, KEGG or MetaCyc, so a group may be only a fragment of its pathway.

1. D-ribulose 5-phosphate formate-lyase (L-3,4-dihydroxybutan-2-one 4-phosphate-forming), EC 4.1.99.12
   D-Ribulose5-phosphate → Formate + H+ + 3-4-dihydroxy-2-butanone4-phosphate  (cytosol)
   Genes: (1006623.3.peg.248 or 1006623.3.peg.4024) and 1006623.3.peg.248

2. 5-amino-6-(D-ribitylamino)uracil butanedionetransferase, EC 2.5.1.78
   4--1-D-Ribitylamino-5-aminouracil + 3-4-dihydroxy-2-butanone4-phosphate ⇌ 6-7-Dimethyl-8--1-D-ribityllumazine + H+ + Phosphate + 2 H2O  (cytosol)
   Genes: 1006623.3.peg.250

3. 6,7-Dimethyl-8-(1-D-ribityl)lumazine:6,7-dimethyl-8-(1-D-ribityl)lumazine 2,3-butanediyltransferase, EC 2.5.1.9
   2 6-7-Dimethyl-8--1-D-ribityllumazine + H+ → 4--1-D-Ribitylamino-5-aminouracil + Riboflavin  (cytosol)
   Genes: 1006623.3.peg.321 or 1006623.3.peg.247

4. ATP:riboflavin 5'-phosphotransferase, EC 2.7.1.26
   Riboflavin + ATP ⇌ FMN + H+ + ADP  (cytosol)
   Genes: 1006623.3.peg.3132 and 1006623.3.peg.3132

5. ATP:FMN adenylyltransferase, EC 2.7.7.2
   FMN + ATP → PPi + FAD  (cytosol)
   Genes: 1006623.3.peg.3132 and 1006623.3.peg.3132

6. GTP 7,8-8,9-dihydrolase (diphosphate-forming), EC 3.5.4.25
   GTP + 3 H2O → Formate + PPi + 3 H+ + 2,5-Diamino-6-(5'-phosphoribosylamino)-4-pyrimidineone  (cytosol)
   Genes: 1006623.3.peg.248 or 1006623.3.peg.4024

7. 2,5-Diamino-6-hydroxy-4-(5-phosphoribosylamino)-pyrimidine 2-aminohydrolase, EC 3.5.4.26
   H+ + 2,5-Diamino-6-(5'-phosphoribosylamino)-4-pyrimidineone + H2O → 5-Amino-6--5-phosphoribosylaminouracil + NH3  (cytosol)
   Genes: 1006623.3.peg.246 and 1006623.3.peg.246

8. 5-amino-6-(5-phosphoribitylamino)uracil:NADP+ 1'-oxidoreductase, EC 1.1.1.193
   5-Amino-6--5-phosphoribitylaminouracil + NADP ⇌ NADPH + 5-Amino-6--5-phosphoribosylaminouracil + H+  (cytosol)
   Genes: 1006623.3.peg.246 or 1006623.3.peg.246

9. pyrimidine phosphatase, EC 3.1.3.-, 3.1.3.104
   H2O + 5-Amino-6--5-phosphoribitylaminouracil → 4--1-D-Ribitylamino-5-aminouracil + Phosphate  (cytosol)

Subsystem: Riboflavin metabolism